Oxidative phosphorylation - Dyadobacter endophyticus
KEGG pathway dend00190
Organism: Dyadobacter endophyticus (Prokaryotes > Bacteria > Bacteroidota > Dyadobacter)
The steps and any description are KEGG's general ones. This genome's genes are matched to them by orthology.
Only part of this genome's gene assignments is listed here.
Class: Metabolism > Energy metabolism

[Reactions]
* Succinate + Quinone => Fumarate + Hydroquinone. Quinone + Succinate <=> Hydroquinone + Fumarate (R02164, EC 1.3.5.1). Catalysed by succinate dehydrogenase iron-sulfur subunit: ACN9ML_22850.
* Ubiquinone + NADH + H+ => Ubiquinol + NAD+. Ubiquinone + NADH + H+ + 4 H+ <=> Ubiquinol + NAD+ + 4 H+ (R11945, EC 7.1.1.2). Catalysed by NADH-quinone oxidoreductase subunit A: ACN9ML_05265; NADH-quinone oxidoreductase subunit E: nuoE (ACN9ML_05280), nuoE (ACN9ML_23380); NADH-quinone oxidoreductase subunit F: nuoF (ACN9ML_05285), nuoF (ACN9ML_23375); NADH-quinone oxidoreductase subunit J: ACN9ML_23165; NADH-quinone oxidoreductase subunit K: nuoK (ACN9ML_05310), nuoK (ACN9ML_22495); NADH-quinone oxidoreductase subunit L: nuoL (ACN9ML_05315), nuoL (ACN9ML_22490), nuoL (ACN9ML_24130); NAD(P)H-quinone oxidoreductase subunit 4L: nuoK (ACN9ML_23170).

[Other genes on the map]
* ACN9ML_29865: cbb3-type cytochrome c oxidase N-terminal domain-containing protein [K00406]
* ppk1 (ACN9ML_02670): polyphosphate kinase [K00937; EC 2.7.4.1]
* ppk1 (ACN9ML_15020): polyphosphate kinase [K00937; EC 2.7.4.1]
* ppk1 (ACN9ML_28100): polyphosphate kinase [K00937; EC 2.7.4.1]
* ACN9ML_28770: inorganic pyrophosphatase [K01507; EC 3.6.1.1]
* atpB (ACN9ML_28285): F-type H+-transporting ATPase subunit a [K02108]
* atpF (ACN9ML_28275): F-type H+-transporting ATPase subunit b [K02109]
* atpE (ACN9ML_28280): F-type H+-transporting ATPase subunit c [K02110]
* atpA (ACN9ML_26340): F-type H+/Na+-transporting ATPase subunit alpha [K02111; EC 7.1.2.2, 7.2.2.1]
* atpD (ACN9ML_21790): F-type H+/Na+-transporting ATPase subunit beta [K02112; EC 7.1.2.2, 7.2.2.1]
* atpH (ACN9ML_28270): F-type H+-transporting ATPase subunit delta [K02113]
* atpC (ACN9ML_21795): F-type H+-transporting ATPase subunit epsilon [K02114]
* atpG (ACN9ML_26335): F-type H+-transporting ATPase subunit gamma [K02115]
* cyoE (ACN9ML_20355): heme o synthase [K02257; EC 2.5.1.141]

[Modules complete in this genome]
* NADH:quinone oxidoreductase, prokaryotes (M00144)
* F-type ATPase, prokaryotes and chloroplasts (M00157)
